Organism: Agrobacterium deltaense NCPPB 1641. Proteins placed by automatic annotation (unreviewed entries).

Sub-pathway: 2,5-dioxopentanoate from D-glucarate
Step 2 of 2: 5-dehydro-4-deoxyglucarate dehydratase (EC 4.2.1.41). Genes: kdgD (AGR7A_Lc180008, A0A1S7U327)
  5-dehydro-4-deoxy-D-glucarate + H(+) = 2,5-dioxopentanoate + CO2 + H2O [RHEA:24608]

Pathway: D-glucarate degradation (carbohydrate acid metabolism) in Agrobacterium deltaense NCPPB 1641.
